Organism: Phormidium yuhuli AB48, genome GCF_023983615.1 (Cyanobacteriota); 7 of 9 orthologous groups of one pathway present.

- UbiC, Chorismate lyase (COG3161; EC 4.1.3.40): NEA10_RS18095 (WP_252662733.1, 216 aa)
- UbiA, 4-hydroxybenzoate polyprenyltransferase (COG0382; EC 2.5.1.39): NEA10_RS01030 (WP_252663383.1, 289 aa), NEA10_RS08275 (WP_252664840.1, 334 aa), NEA10_RS11610 (WP_252660225.1, 308 aa)
- UbiD, 3-polyprenyl-4-hydroxybenzoate decarboxylase catalytic subunit (COG0043; EC 4.1.1.98): NEA10_RS08785 (WP_252664967.1, 505 aa)
- UbiX, 3-polyprenyl-4-hydroxybenzoate decarboxylase partner subunit (COG0163; EC 2.5.1.129): NEA10_RS07605 (WP_252664725.1, 204 aa)
- UbiH, 2-polyprenyl-6-methoxyphenol hydroxylase (COG0654; EC 1.14.13.240): NEA10_RS18150 (WP_252662744.1, 414 aa)
- AarF, Probable protein kinase of UbiI (COG0661): NEA10_RS08480 (WP_252664880.1, 576 aa), NEA10_RS10670 (WP_252659663.1, 594 aa), NEA10_RS11790 (WP_252660310.1, 673 aa), NEA10_RS12905 (WP_252660943.1, 554 aa), NEA10_RS16445 (WP_252662441.1, 555 aa)
- UbiG, 2-polyprenyl-6-hydroxyphenol methylase (COG2227; EC 2.1.1.222): NEA10_RS00055 (WP_252663205.1, 378 aa), NEA10_RS00865 (WP_252663352.1, 373 aa), NEA10_RS01005 (WP_252663378.1, 250 aa), NEA10_RS01975 (WP_252665259.1, 277 aa), NEA10_RS01990 (WP_252663538.1, 317 aa), NEA10_RS03115 (WP_252663764.1, 234 aa), NEA10_RS08630 (WP_252664924.1, 395 aa), NEA10_RS12685 (WP_252660830.1, 563 aa), NEA10_RS12720 (WP_252660844.1, 228 aa), NEA10_RS13165 (WP_252661020.1, 327 aa), NEA10_RS13225 (WP_252661050.1, 442 aa), NEA10_RS16535 (WP_252662458.1, 221 aa), NEA10_RS16545 (WP_252662460.1, 329 aa), NEA10_RS16715 (WP_252662489.1, 216 aa)
Not found in this genome: COQ7 (COG2941), COQ4 (COG5031)

Pathway or system: Ubiquinone biosynthesis.
